# augustus_masked-scaffold404-abinit-gene-3.9 targets

Organism: Eragrostis tef
Source: PlantRegMap
Method: promoter motif matches that lie in conserved elements or pass the FunTFBS conservation filter

Targets with a functional binding site (FunTFBS) (2):
maker-scaffold1360-snap-gene-2.17, maker-scaffold7005-augustus-gene-0.31

Targets with a motif in a conserved element (11):
maker-scaffold2107-augustus-gene-1.13 maker-scaffold2447-snap-gene-0.40 maker-scaffold2466-augustus-gene-1.40 maker-scaffold2737-snap-gene-1.43 maker-scaffold2755-augustus-gene-0.19 maker-scaffold2961-augustus-gene-1.20 maker-scaffold3412-augustus-gene-3.30 maker-scaffold446-augustus-gene-1.15 maker-scaffold6935-snap-gene-0.16 snap_masked-scaffold1357-abinit-gene-0.8 snap_masked-scaffold1357-abinit-gene-0.9
